A KEGG organism pathway
Organism: Labilithrix luteola (Prokaryotes > Bacteria > Myxococcota > Labilithrix)
The steps and any description are KEGG's general ones. This genome's genes are matched to them by orthology.
Only part of this genome's gene assignments is listed here.

[Reaction sequence 1 (genes listed for only part of it)]
Step 1: Glycine => L-Serine. 5,10-Methylenetetrahydrofolate + Glycine + H2O <=> Tetrahydrofolate + L-Serine (R00945, EC 2.1.2.1). Catalysed by glycine hydroxymethyltransferase: AKJ09_05921.
Step 2: L-Serine => Hydroxypyruvate. Reaction R00588.
Step 3: Hydroxypyruvate => D-Glycerate. Reaction R01388.
Step 4: D-Glycerate => 2-Phospho-D-glycerate. D-Glycerate + ATP <=> 2-Phospho-D-glycerate + ADP (R08572, EC 2.7.1.165). Catalysed by glycerate 2-kinase: AKJ09_06438.
Step 5: 2-Phospho-D-glycerate <=> Phosphoenolpyruvate. 2-Phospho-D-glycerate <=> Phosphoenolpyruvate + H2O (R00658, EC 4.2.1.11). Catalysed by enolase 1/2/3: AKJ09_09632.
Step 6: Phosphoenolpyruvate => Oxaloacetate. Orthophosphate + Oxaloacetate <=> H2O + Phosphoenolpyruvate + CO2 (R00345, EC 4.1.1.31). Catalysed by phosphoenolpyruvate carboxylase: AKJ09_01037.
Step 7: Oxaloacetate => (S)-Malate. (S)-Malate + NAD+ <=> Oxaloacetate + NADH + H+ (R00342, EC 1.1.1.37). Catalysed by malate dehydrogenase: AKJ09_10386.
Step 8: (S)-Malate => L-Malyl-CoA. Reaction R01256.
Step 9: L-Malyl-CoA => Glyoxylate. Reaction R00473.
Step 10: Glyoxylate => Glycine. Reaction R00588.

[Reaction sequence 2 (genes listed for only part of it)]
Step 1: 3-Phospho-D-glycerate => 3-Phosphonooxypyruvate. 3-Phospho-D-glycerate + NAD+ <=> 3-Phosphonooxypyruvate + NADH + H+ (R01513, EC 1.1.1.95). Catalysed by D-3-phosphoglycerate dehydrogenase / 2-oxoglutarate reductase: AKJ09_06534, AKJ09_06901, AKJ09_08628, AKJ09_10776.
Step 2: 3-Phosphonooxypyruvate => O-Phospho-L-serine. O-Phospho-L-serine + 2-Oxoglutarate <=> 3-Phosphonooxypyruvate + L-Glutamate (R04173, EC 2.6.1.52). Catalysed by phosphoserine aminotransferase: AKJ09_07754.
Step 3: O-Phospho-L-serine => L-Serine. Reaction R00582.

[Further reactions]
Acetate <=> Acetyl phosphate. ATP + Acetate <=> ADP + Acetyl phosphate (R00315, EC 2.7.2.1). Catalysed by acetate kinase: AKJ09_02135.
Acetate <=> Acetyl-CoA. ATP + Acetate + CoA <=> AMP + Diphosphate + Acetyl-CoA (R00235, EC 6.2.1.1). Catalysed by acetyl-CoA synthetase: AKJ09_06149, AKJ09_07370.
(2R)-3-Sulfolactate => 3-Sulfopyruvate. (2R)-3-Sulfolactate + NAD+ <=> 3-Sulfopyruvate + NADH + H+ (R07136, EC 1.1.1.37). Catalysed by malate dehydrogenase: AKJ09_10386.
Glycerone phosphate <=> D-Fructose 1,6-bisphosphate. D-Fructose 1,6-bisphosphate <=> Glycerone phosphate + D-Glyceraldehyde 3-phosphate (R01068, EC 4.1.2.13). Catalysed by fructose-bisphosphate aldolase, class I: AKJ09_03937.
D-Fructose 1,6-bisphosphate => D-Fructose 6-phosphate. D-Fructose 1,6-bisphosphate + H2O <=> D-Fructose 6-phosphate + Orthophosphate (R00762, EC 3.1.3.11). Catalysed by fructose-1,6-bisphosphatase I: AKJ09_03939.
D-Fructose 6-phosphate => D-Fructose 1,6-bisphosphate. ATP + D-Fructose 6-phosphate <=> ADP + D-Fructose 1,6-bisphosphate (R00756, EC 2.7.1.11). Catalysed by ATP-dependent phosphofructokinase / diphosphate-dependent phosphofructokinase: AKJ09_03388.
L-Serine => 5,10-Methylenetetrahydromethanopterin. L-Serine + 5,6,7,8-Tetrahydromethanopterin <=> 5,10-Methylenetetrahydromethanopterin + Glycine + H2O (R09099, EC 2.1.2.1). Catalysed by glycine hydroxymethyltransferase: AKJ09_05921.
2-Phospho-D-glycerate <=> 3-Phospho-D-glycerate (R01518, EC 5.4.2.12). Catalysed by 2,3-bisphosphoglycerate-independent phosphoglycerate mutase: AKJ09_02820.
S-(Hydroxymethyl)glutathione => S-Formylglutathione. S-(Hydroxymethyl)glutathione + NAD+ <=> S-Formylglutathione + NADH + H+ (R06983, EC 1.1.1.284). Catalysed by S-(hydroxymethyl)glutathione dehydrogenase / alcohol dehydrogenase: AKJ09_06134, AKJ09_10825.
S-Formylglutathione => Formate. S-Formylglutathione + H2O <=> Formate + Glutathione (R00527, EC 3.1.2.12). Catalysed by S-formylglutathione hydrolase: AKJ09_10824.

The pathway described above: Methane metabolism - Labilithrix luteola
KEGG pathway llu00680
Class: Metabolism > Energy metabolism
